Gut microbiome atlas model msp_0819: Propanoate metabolism
Organism: Candidatus Gastranaerophilales bacterium HUM 2 / Candidatus Melainabacteria bacterium MEL.A1 (metagenomic species pangenome msp_0819)
5 reactions.
The model file names no subsystems; reactions are grouped by the subsystem or pathway that their identifiers have in BiGG, VMH, KEGG or MetaCyc, so a group may be only a fragment of its pathway.

1. Propinol adenylate:CoA ligase (AMP-forming), EC 6.2.1.1, 6.2.1.17
   CoA + Propionyladenylate -> AMP + Propionyl-CoA  (cytosol)

2. 2-Hydroxybutyrate:NAD+ oxidoreductase, EC 1.1.1.27
   NADH + H+ + 2-Oxobutyrate -> NAD + 2-Hydroxybutyrate  (cytosol)

3. Propanoate:CoA ligase (AMP-forming), EC 6.2.1.1, 6.2.1.17
   PPi + Propionyladenylate -> ATP + H+ + Propionate  (cytosol)

4. Acetoacetyl-CoA:acetate CoA-transferase, EC 2.8.3.8
   Acetate + Acetoacetyl-CoA <-> Acetyl-CoA + Acetoacetate  (cytosol)

5. Acetyl-CoA:formate C-acetyltransferase, EC 2.3.1.54
   CoA + 2-Oxobutyrate -> Formate + Propionyl-CoA  (cytosol)